Organism: Haloferax volcanii DS2. Proteins placed by automatic annotation (unreviewed entries).

Sub-pathway: L-valine from pyruvate
Step 1 of 4: acetolactate synthase (EC 2.2.1.6). Genes: ilvB1 (HVO_1508, D4GYF4)
  2 pyruvate + H(+) = (2S)-2-acetolactate + CO2 [RHEA:25249]
Step 2 of 4: ketol-acid reductoisomerase (NADP(+)) (EC 1.1.1.86); ketol-acid reductoisomerase [NAD(P)(+)] (EC 1.1.1.383); ketol-acid reductoisomerase (NAD(+)) (EC 1.1.1.382). Genes: ilvC (HVO_1506, D4GYF2)
  (2R)-2,3-dihydroxy-3-methylbutanoate + NADP(+) = (2S)-2-acetolactate + NADPH + H(+) [RHEA:22068]
  (2R,3R)-2,3-dihydroxy-3-methylpentanoate + NADP(+) = (S)-2-ethyl-2-hydroxy-3-oxobutanoate + NADPH + H(+) [RHEA:13493]
  (2R)-2,3-dihydroxy-3-methylbutanoate + NAD(+) = (2S)-2-acetolactate + NADH + H(+) [RHEA:30627]
Step 3 of 4: dihydroxy-acid dehydratase (EC 4.2.1.9). Genes: ilvD (HVO_2646, D4GUY2)
  (2R,3R)-2,3-dihydroxy-3-methylpentanoate = (S)-3-methyl-2-oxopentanoate + H2O [RHEA:27694]
  (2R)-2,3-dihydroxy-3-methylbutanoate = 3-methyl-2-oxobutanoate + H2O [RHEA:24809]
Step 4 of 4: branched-chain-amino-acid transaminase (EC 2.6.1.42). Genes: ilvE (HVO_0329, D4GZV8)
  L-leucine + 2-oxoglutarate = 4-methyl-2-oxopentanoate + L-glutamate [RHEA:18321]
  L-isoleucine + 2-oxoglutarate = (S)-3-methyl-2-oxopentanoate + L-glutamate [RHEA:24801]
  L-valine + 2-oxoglutarate = 3-methyl-2-oxobutanoate + L-glutamate [RHEA:24813]

Not placed at a step:
Other members. Genes: ilvN (HVO_1507, D4GYF3)

Pathway: L-valine biosynthesis (amino-acid biosynthesis) in Haloferax volcanii DS2.
